Glutathione metabolism in Idiomarina loihiensis L2TR

Class: Sulfur metabolism. Proteins placed by automatic annotation (unreviewed entries).

Member: glutathione gamma-glutamate hydrolase (EC 3.4.19.13); gamma-glutamyltransferase (EC 2.3.2.2). Genes: ggt_2 (IL0739, Q5QUJ4)
  glutathione + H2O = L-cysteinylglycine + L-glutamate [RHEA:28807]
  an N-terminal (5-L-glutamyl)-[peptide] + an alpha-amino acid = 5-L-glutamyl amino acid + an N-terminal L-alpha-aminoacyl-[peptide] [RHEA:23904]
  an S-substituted glutathione + H2O = an S-substituted L-cysteinylglycine + L-glutamate [RHEA:59468]
Member: glutathione gamma-glutamate hydrolase (EC 3.4.19.13); gamma-glutamyltransferase (EC 2.3.2.2). Genes: ggt_1 (IL0716, Q5R0G1)
  an S-substituted glutathione + H2O = an S-substituted L-cysteinylglycine + L-glutamate [RHEA:59468]
  an N-terminal (5-L-glutamyl)-[peptide] + an alpha-amino acid = 5-L-glutamyl amino acid + an N-terminal L-alpha-aminoacyl-[peptide] [RHEA:23904]
  glutathione + H2O = L-cysteinylglycine + L-glutamate [RHEA:28807]
